One subsystem of 16bestgem Ascophyllum nodosum MALE, a genome-scale metabolic model of Ascophyllum nodosum: 3 reactions and 9 genes.

1. 2-Methyl-4-amino-5-hydroxymethylpyrimidine-diphosphate:4-methyl-5-
   4-methyl-5-(2-phosphooxyethyl)thiazole + 4-amino-2-methyl-5-(diphosphooxymethyl)pyrimidine + H+ => thiamine phosphate + diphosphate  (cytosol)
   Genes: (A_nodosum_M_contig2186_13_2) or (A_nodosum_M_contig185_20_1)

2. acid phosphatase
   thiamine phosphate + H2O => thiamine + phosphate  (cytosol)
   Genes: A_nodosum_M_contig425_18_1

3. ATP:thiamin pyrophosphotransferase
   thiamine + ATP => H+ + thiamine diphosphate + AMP  (cytosol)
   Genes: (A_nodosum_M_contig71_36_1 and A_nodosum_M_contig5396_5_1) or (A_nodosum_M_contig2043_2_1) or (A_nodosum_M_contig14_32_1 and A_nodosum_M_contig14_34_1 and A_nodosum_M_contig14_27_1)

Genes: A_nodosum_M_contig425_18_1, A_nodosum_M_contig2186_13_2, A_nodosum_M_contig185_20_1, A_nodosum_M_contig71_36_1, A_nodosum_M_contig5396_5_1, A_nodosum_M_contig2043_2_1, A_nodosum_M_contig14_32_1, A_nodosum_M_contig14_34_1, A_nodosum_M_contig14_27_1

Subsystem: thiamine diphosphate biosynthesis IV (eukaryotes)